Vancomycin resistance - Luteibacter pinisoli
KEGG pathway lpy01502
Organism: Luteibacter pinisoli (Prokaryotes > Bacteria > other Gammaproteobacteria > Luteibacter)
Derived from the reference map by orthology, which does not show that the pathway is active here.
Class: Human Diseases > Drug resistance: antimicrobial

Vancomycin (VCM) is a glycopeptide antibiotic agent that inhibits the synthesis of peptidolgycan in the production of bacterial cell walls. It is active in most Gram-positive bacteria and acts by binding to the D-Ala-D-Ala C-terminus of pentapeptide, thus blocking the addition of subunits to the peptidoglycan backbone. The resistance to VCM was first described among enterococci in the late 1980s in Europe. Subsequently, vancomycin-resistant enteococci (VRE) have been observed in many countries. The genes encoding resistance are carried on plasmids that can tranfer themselves from cell to cell and on tranponsons that can jump from plamids to the chromosome. Up to now, at least six resistance operon types are characterized, namely VanA, VanB, VanC, VanD, VanE and VanG. The VanA and VanB operons are detected on plasmids or in the chromosome, whereas the rest are found in the chromosome. In addition, Streptomyces, which is non-pathogenic, non-glycopeptide-producing actinomycete, also shows high-level resistance to VCM. In Streptomyces, novel genes (vanK and vanJ) are characterized with no counterparts found in the resistance clusters of pathogenic bacteria. The expression of vancomycin resistance pathway is induced by the VanS-VanR two component system, and D-Ala-D-Lac or D-Ala-D-Ser dipsipeptides are formed in place of D-Ala-D-Ala dipeptide. Thus, VCM cannot bind to pentadepsipeptide[D-Lac] or pentadepsipeptide[D-Ser]. The D-Ala-D-Lac variation shows high levels of resistance to VCM, especially in VanA type, wheras the D-Ala-D-Ser variation shows low levels of resistance. The modified pepidoglycan can interact with cross-linking enzymes (PBPs), thus cell wall is successfully formed.

Genes:
* FIV34_17120: M15 family metallopeptidase [K08641; EC 3.4.13.22]
* FIV34_17375: D-alanine--D-alanine ligase [K01921; EC 6.3.2.4]
* alr (FIV34_14435): alanine racemase [K01775; EC 5.1.1.1]
* murF (FIV34_17400): UDP-N-acetylmuramoyl-tripeptide--D-alanyl-D-alanine ligase [K01929; EC 6.3.2.10]
* FIV34_17395: phospho-N-acetylmuramoyl-pentapeptide-transferase [K01000; EC 2.7.8.13]
* murG (FIV34_17385): undecaprenyldiphospho-muramoylpentapeptide beta-N-acetylglucosaminyltransferase [K02563; EC 2.4.1.227]
